Glutathione biosynthesis in Faecalibacter rhinopitheci

Class: Sulfur metabolism. Proteins placed by automatic annotation (unreviewed entries).

Sub-pathway: glutathione from L-cysteine and L-glutamate
Step 2 of 2: glutathione synthase (EC 6.3.2.3). Genes: gshB (IM532_09100, A0A8J7FQ62)
  gamma-L-glutamyl-L-cysteine + glycine + ATP = glutathione + ADP + phosphate + H(+) [RHEA:13557]
